Ubiquinone biosynthesis in Aestuariibaculum lutulentum L182

Genome GCF_032926325.1 (Bacteroidota); 5 of 9 orthologous groups present.

- UbiA, 4-hydroxybenzoate polyprenyltransferase (COG0382; EC 2.5.1.39): R1X58_RS03385 (WP_240571944.1, 304 aa), R1X58_RS12710 (WP_255802937.1, 304 aa)
  an all-trans-polyprenyl diphosphate + 4-hydroxybenzoate = a 4-hydroxy-3-(all-trans-polyprenyl)benzoate + diphosphate
- UbiH, 2-polyprenyl-6-methoxyphenol hydroxylase (COG0654; EC 1.14.13.240): R1X58_RS09910 (WP_240574809.1, 473 aa)
  a 2-(all-trans-polyprenyl)phenol + NADPH + O2 + H(+) = a 3-(all-trans-polyprenyl)benzene-1,2-diol + NADP(+) + H2O
- AarF, Probable protein kinase of UbiI (COG0661): R1X58_RS12655 (WP_240574600.1, 437 aa), R1X58_RS14460 (WP_240575046.1, 567 aa)
- UbiG, 2-polyprenyl-6-hydroxyphenol methylase (COG2227; EC 2.1.1.222): R1X58_RS01930 (WP_240571665.1, 234 aa), R1X58_RS01995 (WP_240571685.1, 245 aa), R1X58_RS06015 (WP_240572453.1, 288 aa), R1X58_RS09930 (WP_240574817.1, 266 aa), R1X58_RS14835 (WP_240573145.1, 243 aa)
  a 3-(all-trans-polyprenyl)benzene-1,2-diol + S-adenosyl-L-methionine = a 2-methoxy-6-(all-trans-polyprenyl)phenol + S-adenosyl-L-homocysteine + H(+)
- COQ4, Ubiquinone biosynthesis protein COQ4 (COG5031; EC 4.1.1.130): R1X58_RS02095 (WP_240571709.1, 170 aa)
  a 4-hydroxy-3-methoxy-5-(all-trans-polyprenyl)benzoate + H(+) = a 2-methoxy-6-(all-trans-polyprenyl)phenol + CO2
Not found in this genome: UbiC (COG3161), UbiD (COG0043), UbiX (COG0163), COQ7 (COG2941)
